Selenocysteinyl-tRNA(Sec) biosynthesis in Desulfitobacterium dichloroeliminans LMG P-21439

Class: Aminoacyl-tRNA biosynthesis. Proteins placed by automatic annotation (unreviewed entries).

Sub-pathway: L-seryl-tRNA(Sec) from L-serine and tRNA(Sec)
Step 1 of 1: serine--tRNA ligase (EC 6.1.1.11). Genes: serS (Desdi_0009, L0F345)
  tRNA(Ser) + L-serine + ATP = L-seryl-tRNA(Ser) + AMP + diphosphate + H(+) [RHEA:12292]
  tRNA(Sec) + L-serine + ATP = L-seryl-tRNA(Sec) + AMP + diphosphate + H(+) [RHEA:42580]

Sub-pathway: selenocysteinyl-tRNA(Sec) from L-seryl-tRNA(Sec) (bacterial route)
Step 1 of 1: L-seryl-tRNA(Sec) selenium transferase (EC 2.9.1.1). Genes: selA (Desdi_2980, L0FCK2)
  L-seryl-tRNA(Sec) + selenophosphate + H(+) = L-selenocysteinyl-tRNA(Sec) + phosphate [RHEA:22728]
